Pathway: MAPK signaling pathway - plant - Primulina eburnea
KEGG pathway pebu04016
Organism: Primulina eburnea (Eukaryotes > Plants > Eudicots > African violet family)
Genes are placed on KEGG's reference pathway by orthology. The organism may not use every step.
Class: Environmental Information Processing > Signal transduction

Interactions and regulation (reference wiring, genes placed by orthology):
Key: -> activation, -| inhibition, => induced expression, =| repressed expression, --- binding, -+- dissociation, ..> indirect effect, -/- lost interaction, ... state change.
the complex of 140815315 [FLS2] group (140815315 [FLS2], 140819408 [FLS2], 140819637 [FLS2], 140819642 [FLS2], 140819945 [FLS2], 140820154 [FLS2], 140820157 [FLS2], 140820174 [FLS2], 140825659 [FLS2], 140829102 [FLS2], 140837404 [FLS2]) + 140817727 [BAK1] group (140817727 [BAK1], 140821825 [BAK1], 140826904 [BAK1], 140826906 [BAK1], 140826908 [BAK1], 140826909 [BAK1], 140826910 [BAK1], 140826913 [BAK1]) -> 140825666 [MEKK1] group (140825666 [MEKK1], 140832557 [MEKK1], 140841959 [MEKK1], 140841973 [MEKK1]) (indirect effect)
140825666 [MEKK1] group -> 140805123 [MKK2] group (140805123 [MKK2], 140820999 [MKK2], 140839655 [MKK2], 140842714 [MKK2]) (phosphorylation)
140805123 [MKK2] group -> 140823445 [MPK4] group (140823445 [MPK4], 140823447 [MPK4], 140831197 [MPK4], 140841467 [MPK4]) (phosphorylation)
140823445 [MPK4] group -> 140805971 [MKS1] group (140805971 [MKS1], 140810663 [MKS1], 140816432 [MKS1], 140835960 [MKS1], 140837670 [MKS1]) (phosphorylation)
140805971 [MKS1] group -> 140809844 [WRKY33] group (140809844 [WRKY33], 140825618 [WRKY33], 140826251 [WRKY33], 140832506 [WRKY33], 140836193 [WRKY33])
the complex of 140825666 [MEKK1] group + 140815315 [FLS2] group + 140817727 [BAK1] group -> 140825666 [MEKK1] group (indirect effect)
140829167 [MKK4_5]/140834898 [MKK4_5]/140840408 [MKK4_5] -> 140825666 [MEKK1] group; 140839959 [MPK3] group (140839959 [MPK3], 140842438 [MPK3], 140808618 [MPK6], 140816588 [MPK6], 140819437 [MPK6], 140837480 [MPK6]) (phosphorylation)
140839959 [MPK3] group -> 140807325 [VIP1]/140816872 [VIP1]; 140812505 [ACS1_2_6] group (140812505 [ACS1_2_6], 140814521 [ACS1_2_6], 140825154 [ACS1_2_6], 140831195 [ACS1_2_6], 140832080 [ACS1_2_6]) (phosphorylation)
140839959 [MPK3] group -> 140810741 [WRKY22] group (140810741 [WRKY22], 140811054 [WRKY22], 140813800 [WRKY22], 140816866 [WRKY22], 140817027 [WRKY22], 140822042 [WRKY22], 140842143 [WRKY22], 140814135 [WRKY29], 140831194 [WRKY29], 140834552 [WRKY29]) (indirect effect)
140807325 [VIP1]/140816872 [VIP1] => 140809401 [PR1]/140812478 [PR1]/140840624 [PR1]
140809299 [OXI1]/140813483 [OXI1]/140823120 [OXI1] -> 140807976 [ndk] group (140807976 [ndk], 140821729 [ndk], 140826671 [ndk], 140829300 [ndk]); 140839959 [MPK3] group; 140827501 [ANP1]/140832916 [ANP1] (indirect effect)
140827501 [ANP1]/140832916 [ANP1] -> 140829167 [MKK4_5]/140834898 [MKK4_5]/140840408 [MKK4_5] (phosphorylation)
140807976 [ndk] group -> 140839959 [MPK3] group (phosphorylation)
140813646 [TMEM222]/140823730 [TMEM222] -> 140813498 [ETR] group (140813498 [ETR], 140821254 [ETR], 140822345 [ETR], 140827856 [ETR], 140829496 [ETR], 140835196 [ETR])
140813498 [ETR] group -> 140804333 [CTR1]/140811499 [CTR1]/140817472 [CTR1]
140804333 [CTR1]/140811499 [CTR1]/140817472 [CTR1] -| 140804547 [EIN2]/140817679 [EIN2] (indirect effect)
140804333 [CTR1]/140811499 [CTR1]/140817472 [CTR1] -| 140803391 [MKK9]/140820074 [MKK9] (phosphorylation)
140803391 [MKK9]/140820074 [MKK9] -> 140839959 [MPK3] group (phosphorylation)
140839959 [MPK3] group -> 140808829 [EIN3] group (140808829 [EIN3], 140809090 [EIN3], 140823213 [EIN3], 140823251 [EIN3], 140831050 [EIN3], 140839476 [EIN3], 140840039 [EIN3], 140840271 [EIN3], 140842358 [EIN3]) (phosphorylation)
140808829 [EIN3] group => 140807052 [ERF1] group (140807052 [ERF1], 140816660 [ERF1], 140822196 [ERF1], 140824726 [ERF1], 140826750 [ERF1], 140828561 [ERF1], 140829490 [ERF1], 140831427 [ERF1])
140819621 [MKK3] -> 140807246 [MPK1_2]/140827438 [MPK1_2]/140832665 [MPK1_2] (phosphorylation)
140807246 [MPK1_2]/140827438 [MPK1_2]/140832665 [MPK1_2] => 140809401 [PR1]/140812478 [PR1]/140840624 [PR1] (indirect effect)
140819621 [MKK3] -> 140808618 [MPK6] group (140808618 [MPK6], 140816588 [MPK6], 140819437 [MPK6], 140837480 [MPK6]) (phosphorylation)
140808618 [MPK6] group -| 140807031 [MYC2] group (140807031 [MYC2], 140809614 [MYC2], 140811425 [MYC2], 140817511 [MYC2], 140839558 [MYC2]) (phosphorylation)
140842074 [XRN4] -| 140807165 [EBF1_2] group (140807165 [EBF1_2], 140825405 [EBF1_2], 140832275 [EBF1_2], 140842727 [EBF1_2]) (indirect effect)
140807165 [EBF1_2] group -| 140808829 [EIN3] group (ubiquitination)
140803567 [PYL] group (140803567 [PYL], 140804940 [PYL], 140806408 [PYL], 140807292 [PYL], 140807382 [PYL], 140807695 [PYL], 140810764 [PYL], 140812531 [PYL], 140816441 [PYL], 140816747 [PYL], 140818143 [PYL], 140822146 [PYL], 140826246 [PYL], 140826564 [PYL], 140827950 [PYL], 140831167 [PYL], 140834530 [PYL], 140838014 [PYL]) -| 140805001 [PP2C] group (140805001 [PP2C], 140807640 [PP2C], 140808419 [PP2C], 140812306 [PP2C], 140814758 [PP2C], 140816568 [PP2C], 140816666 [PP2C], 140818268 [PP2C], 140820202 [PP2C], 140825465 [PP2C], 140825860 [PP2C], 140828612 [PP2C], 140829194 [PP2C], 140830941 [PP2C], 140832330 [PP2C], 140832516 [PP2C], 140834363 [PP2C], 140834917 [PP2C])
140805001 [PP2C] group -| 140806188 [SNRK2] group (140806188 [SNRK2], 140809353 [SNRK2], 140809410 [SNRK2], 140826312 [SNRK2], 140829727 [SNRK2], 140835954 [SNRK2], 140837645 [SNRK2], 140840232 [SNRK2]) (dephosphorylation)
140806188 [SNRK2] group -> 140809721 [MAPKKK17_18] group (140809721 [MAPKKK17_18], 140811340 [MAPKKK17_18], 140814994 [MAPKKK17_18], 140836059 [MAPKKK17_18], 140839085 [MAPKKK17_18]) (indirect effect)
140809721 [MAPKKK17_18] group -> 140819621 [MKK3]
140805123 [MKK2] group -> 140823447 [MPK4] group (140823445 [MPK4], 140823447 [MPK4], 140831197 [MPK4], 140841467 [MPK4], 140808618 [MPK6], 140816588 [MPK6], 140819437 [MPK6], 140837480 [MPK6]) (phosphorylation)
140803596 [CALM] group (140803596 [CALM], 140804329 [CALM], 140805594 [CALM], 140805652 [CALM], 140809016 [CALM], 140814602 [CALM], 140815619 [CALM], 140818578 [CALM], 140819565 [CALM], 140820597 [CALM], 140821402 [CALM], 140823223 [CALM], 140825368 [CALM], 140826046 [CALM], 140826779 [CALM], 140829605 [CALM], 140829651 [CALM], 140832905 [CALM], 140833440 [CALM], 140833698 [CALM], 140840058 [CALM], 140841352 [CALM]) -> 140808789 [MPK8]/140829304 [MPK8]/140837505 [MPK8]
140808789 [MPK8]/140829304 [MPK8]/140837505 [MPK8] =| 140803406 [RBOH] group (140803406 [RBOH], 140819041 [RBOH], 140825481 [RBOH], 140831192 [RBOH], 140834551 [RBOH]) (indirect effect)
140803406 [RBOH] group => 140809299 [OXI1]/140813483 [OXI1]/140823120 [OXI1] (indirect effect)
140819621 [MKK3] -> 140808789 [MPK8]/140829304 [MPK8]/140837505 [MPK8] (phosphorylation)
140835987 [EPF1_2] -> 140821549 [ER]/140824987 [ER]/140825746 [ER]
140821549 [ER]/140824987 [ER]/140825746 [ER] -> 140804284 [YDA]/140841044 [YDA]
140804284 [YDA]/140841044 [YDA] -> 140829167 [MKK4_5]/140834898 [MKK4_5]/140840408 [MKK4_5] (phosphorylation)
140839959 [MPK3] group -| 140816125 [SPCH]/140826203 [SPCH]/140842138 [SPCH] (phosphorylation)

Genes:
140815315: uncharacterized protein [K13420; EC 2.7.11.1]
140819408: uncharacterized protein [K13420; EC 2.7.11.1]
140819637: uncharacterized protein [K13420; EC 2.7.11.1]
140819642: LOW QUALITY PROTEIN: uncharacterized protein [K13420; EC 2.7.11.1]
140819945: uncharacterized protein isoform X1 [K13420; EC 2.7.11.1]
140820154: uncharacterized protein [K13420; EC 2.7.11.1]
140820157: uncharacterized protein [K13420; EC 2.7.11.1]
140820174: uncharacterized protein isoform X1 [K13420; EC 2.7.11.1]
140825659: uncharacterized protein isoform X1 [K13420; EC 2.7.11.1]
140829102: uncharacterized protein isoform X1 [K13420; EC 2.7.11.1]
140837404: uncharacterized protein isoform X1 [K13420; EC 2.7.11.1]
140817727: BRASSINOSTEROID INSENSITIVE 1-associated receptor kinase 1-like isoform X1 [K13416; EC 2.7.10.1, 2.7.11.1]
140821825: BRASSINOSTEROID INSENSITIVE 1-associated receptor kinase 1-like isoform X1 [K13416; EC 2.7.10.1, 2.7.11.1]
140826904: BRASSINOSTEROID INSENSITIVE 1-associated receptor kinase 1-like isoform X1 [K13416; EC 2.7.10.1, 2.7.11.1]
140826906: BRASSINOSTEROID INSENSITIVE 1-associated receptor kinase 1-like [K13416; EC 2.7.10.1, 2.7.11.1]
140826908: BRASSINOSTEROID INSENSITIVE 1-associated receptor kinase 1-like isoform X1 [K13416; EC 2.7.10.1, 2.7.11.1]
140826909: BRASSINOSTEROID INSENSITIVE 1-associated receptor kinase 1-like [K13416; EC 2.7.10.1, 2.7.11.1]
140826910: BRASSINOSTEROID INSENSITIVE 1-associated receptor kinase 1-like [K13416; EC 2.7.10.1, 2.7.11.1]
140826913: BRASSINOSTEROID INSENSITIVE 1-associated receptor kinase 1-like [K13416; EC 2.7.10.1, 2.7.11.1]
140825666: mitogen-activated protein kinase kinase kinase 1-like [K13414; EC 2.7.11.25]
140832557: mitogen-activated protein kinase kinase kinase 1-like [K13414; EC 2.7.11.25]
140841959: mitogen-activated protein kinase kinase kinase 1-like [K13414; EC 2.7.11.25]
140841973: mitogen-activated protein kinase kinase kinase 1-like [K13414; EC 2.7.11.25]
140805123: mitogen-activated protein kinase kinase SIPKK-like [K20603; EC 2.7.12.2]
140820999: mitogen-activated protein kinase kinase SIPKK-like [K20603; EC 2.7.12.2]
140839655: mitogen-activated protein kinase kinase SIPKK-like [K20603; EC 2.7.12.2]
140842714: mitogen-activated protein kinase kinase SIPKK-like [K20603; EC 2.7.12.2]
140823445: mitogen-activated protein kinase homolog MMK2-like [K20600; EC 2.7.11.24]
140823447: mitogen-activated protein kinase homolog MMK2-like [K20600; EC 2.7.11.24]
140831197: mitogen-activated protein kinase 4-like isoform X1 [K20600; EC 2.7.11.24]
140841467: mitogen-activated protein kinase homolog MMK2 [K20600; EC 2.7.11.24]
140805971: protein MKS1-like [K20725]
140810663: protein MKS1-like [K20725]
140816432: protein MKS1-like [K20725]
140835960: LOW QUALITY PROTEIN: protein MKS1-like [K20725]
140837670: protein MKS1-like [K20725]
140809844: probable WRKY transcription factor 26 [K13424]
140825618: probable WRKY transcription factor 33 [K13424]
140826251: probable WRKY transcription factor 26 [K13424]
140832506: probable WRKY transcription factor 26 [K13424]
140836193: probable WRKY transcription factor 26 [K13424]
140829167: mitogen-activated protein kinase kinase 4-like [K13413; EC 2.7.12.2]
140834898: mitogen-activated protein kinase kinase 4 [K13413; EC 2.7.12.2]
140840408: mitogen-activated protein kinase kinase 5 [K13413; EC 2.7.12.2]
140839959: mitogen-activated protein kinase 3-like [K20536; EC 2.7.11.24]
140842438: mitogen-activated protein kinase 3-like [K20536; EC 2.7.11.24]
140808618: mitogen-activated protein kinase homolog MMK1-like [K14512; EC 2.7.11.24]
140816588: mitogen-activated protein kinase homolog NTF4-like [K14512; EC 2.7.11.24]
140819437: mitogen-activated protein kinase homolog MMK1 [K14512; EC 2.7.11.24]
140837480: mitogen-activated protein kinase homolog MMK1-like [K14512; EC 2.7.11.24]
140807325: transcription factor VIP1-like [K20557]
140816872: transcription factor VIP1-like [K20557]
140809401: pathogenesis-related leaf protein 6-like [K13449]
140812478: pathogenesis-related protein 1-like [K13449]
140840624: basic form of pathogenesis-related protein 1-like [K13449]
140810741: WRKY transcription factor 22-like [K13425]
140811054: WRKY transcription factor 22-like [K13425]
140813800: WRKY transcription factor 22-like [K13425]
140816866: WRKY transcription factor 22-like isoform X1 [K13425]
140817027: WRKY transcription factor 22-like [K13425]
140822042: WRKY transcription factor 22-like [K13425]
140842143: WRKY transcription factor 22-like [K13425]
140814135: probable WRKY transcription factor 29 [K13426]
140831194: WRKY transcription factor 22-like isoform X1 [K13426]
140834552: WRKY transcription factor 22-like [K13426]
140812505: 1-aminocyclopropane-1-carboxylate synthase-like [K20772; EC 4.4.1.14]
140814521: 1-aminocyclopropane-1-carboxylate synthase-like [K20772; EC 4.4.1.14]
140825154: LOW QUALITY PROTEIN: 1-aminocyclopropane-1-carboxylate synthase-like [K20772; EC 4.4.1.14]
140831195: 1-aminocyclopropane-1-carboxylate synthase-like [K20772; EC 4.4.1.14]
140832080: 1-aminocyclopropane-1-carboxylate synthase-like [K20772; EC 4.4.1.14]
140809299: serine/threonine-protein kinase OXI1-like [K20714; EC 2.7.11.1]
140813483: serine/threonine-protein kinase OXI1-like [K20714; EC 2.7.11.1]
140823120: serine/threonine-protein kinase OXI1-like [K20714; EC 2.7.11.1]
140807976: nucleoside diphosphate kinase 3 [K00940; EC 2.7.4.6]
140821729: nucleoside diphosphate kinase 1-like [K00940; EC 2.7.4.6]
140826671: nucleoside diphosphate kinase 1 [K00940; EC 2.7.4.6]
140829300: nucleoside diphosphate kinase 2, chloroplastic [K00940; EC 2.7.4.6]
140827501: LOW QUALITY PROTEIN: mitogen-activated protein kinase kinase kinase NPK1-like [K20606; EC 2.7.11.25]
140832916: LOW QUALITY PROTEIN: mitogen-activated protein kinase kinase kinase NPK1-like [K20606; EC 2.7.11.25]
140819621: mitogen-activated protein kinase kinase 3 [K20607; EC 2.7.12.2]
140807246: mitogen-activated protein kinase homolog NTF3 [K20535; EC 2.7.11.24]
140827438: mitogen-activated protein kinase homolog NTF3-like [K20535; EC 2.7.11.24]
140832665: mitogen-activated protein kinase homolog NTF3-like [K20535; EC 2.7.11.24]
140813498: ethylene receptor 1-like [K14509; EC 2.7.13.-]
140821254: ethylene receptor 1-like [K14509; EC 2.7.13.-]
140822345: ethylene receptor 1-like [K14509; EC 2.7.13.-]
140827856: ethylene receptor 2-like [K14509; EC 2.7.13.-]
140829496: protein EIN4-like [K14509; EC 2.7.13.-]
140835196: ethylene receptor 2-like isoform X1 [K14509; EC 2.7.13.-]
140804333: serine/threonine-protein kinase CTR1-like isoform X1 [K14510; EC 2.7.11.1]
140811499: LOW QUALITY PROTEIN: serine/threonine-protein kinase CTR1-like [K14510; EC 2.7.11.1]
140817472: serine/threonine-protein kinase CTR1-like [K14510; EC 2.7.11.1]
140813646: protein REVERSION-TO-ETHYLENE SENSITIVITY1 [K20726]
140823730: protein RTE1-HOMOLOG [K20726]
140813505: LOW QUALITY PROTEIN: probable copper-transporting ATPase HMA5 [K17686; EC 7.2.2.8]
140814180: copper-transporting ATPase PAA1, chloroplastic-like [K17686; EC 7.2.2.8]
140814181: copper-transporting ATPase PAA1, chloroplastic-like [K17686; EC 7.2.2.8]
140825173: probable copper-transporting ATPase HMA5 [K17686; EC 7.2.2.8]
140830570: copper-transporting ATPase HMA4-like isoform X1 [K17686; EC 7.2.2.8]
140834345: copper-transporting ATPase PAA2, chloroplastic [K17686; EC 7.2.2.8]
140834569: LOW QUALITY PROTEIN: probable copper-transporting ATPase HMA5 [K17686; EC 7.2.2.8]
140838620: copper-transporting ATPase RAN1 [K17686; EC 7.2.2.8]
140803391: mitogen-activated protein kinase kinase 9-like [K20604; EC 2.7.12.2]
140820074: mitogen-activated protein kinase kinase 9-like [K20604; EC 2.7.12.2]
140808829: protein ETHYLENE INSENSITIVE 3-like [K14514]
140809090: ETHYLENE INSENSITIVE 3-like 3 protein [K14514]
140823213: protein ETHYLENE INSENSITIVE 3-like [K14514]
140823251: ETHYLENE INSENSITIVE 3-like 3 protein [K14514]
140831050: protein ETHYLENE INSENSITIVE 3-like [K14514]
140839476: ETHYLENE INSENSITIVE 3-like 3 protein [K14514]
140840039: protein ETHYLENE INSENSITIVE 3-like [K14514]
140840271: ETHYLENE INSENSITIVE 3-like 3 protein [K14514]
140842358: protein ETHYLENE INSENSITIVE 3-like [K14514]
140804547: ethylene-insensitive protein 2.2-like [K14513]
140817679: ethylene-insensitive protein 2.1-like [K14513]
140807165: EIN3-binding F-box protein 1-like [K14515]
140825405: EIN3-binding F-box protein 2-like [K14515]
140832275: EIN3-binding F-box protein 1-like [K14515]
140842727: EIN3-binding F-box protein 1-like [K14515]
140842074: LOW QUALITY PROTEIN: 5'-3' exoribonuclease 4 [K20553; EC 3.1.13.-]
140807052: ethylene-response factor C3-like [K14516]
140816660: ethylene-response factor C3-like [K14516]
140822196: ethylene-responsive transcription factor 1B-like [K14516]
140824726: ethylene-response factor C3-like [K14516]
140826750: ethylene-responsive transcription factor 1B-like [K14516]
140828561: ethylene-response factor C3-like [K14516]
140829490: ethylene-response factor C3-like [K14516]
140831427: ethylene-response factor C3-like [K14516]
140807031: transcription factor MYC2-like [K13422]
140809614: transcription factor bHLH14-like [K13422]
140811425: transcription factor MYC2-like [K13422]
140817511: transcription factor MYC2-like [K13422]
140839558: transcription factor bHLH14-like [K13422]
140803567: abscisic acid receptor PYL12-like [K14496]
140804940: abscisic acid receptor PYL4-like [K14496]
140806408: abscisic acid receptor PYL4-like [K14496]
140807292: abscisic acid receptor PYL4-like [K14496]
140807382: abscisic acid receptor PYL2-like [K14496]
140807695: abscisic acid receptor PYL8-like [K14496]
140810764: abscisic acid receptor PYL4-like [K14496]
140812531: abscisic acid receptor PYR1-like isoform X1 [K14496]
140816441: abscisic acid receptor PYL4-like [K14496]
140816747: abscisic acid receptor PYL8-like [K14496]
140818143: abscisic acid receptor PYL4-like [K14496]
140822146: abscisic acid receptor PYL9-like [K14496]
140826246: abscisic acid receptor PYL4-like [K14496]
140826564: abscisic acid receptor PYL9-like [K14496]
140827950: abscisic acid receptor PYL2-like [K14496]
140831167: abscisic acid receptor PYL8-like isoform X1 [K14496]
140834530: abscisic acid receptor PYL8-like [K14496]
140838014: abscisic acid receptor PYL4-like [K14496]
140805001: protein phosphatase 2C 37-like [K14497; EC 3.1.3.16]
140807640: protein phosphatase 2C 37-like [K14497; EC 3.1.3.16]
140808419: protein phosphatase 2C 51-like [K14497; EC 3.1.3.16]
140812306: probable protein phosphatase 2C 8 [K14497; EC 3.1.3.16]
140814758: protein phosphatase 2C 51-like [K14497; EC 3.1.3.16]
140816568: protein phosphatase 2C 51-like [K14497; EC 3.1.3.16]
140816666: protein phosphatase 2C 51-like [K14497; EC 3.1.3.16]
140818268: protein phosphatase 2C 7-like [K14497; EC 3.1.3.16]
140820202: protein phosphatase 2C 37-like [K14497; EC 3.1.3.16]
140825465: protein phosphatase 2C 50-like isoform X1 [K14497; EC 3.1.3.16]
140825860: LOW QUALITY PROTEIN: protein phosphatase 2C 7-like [K14497; EC 3.1.3.16]
140828612: probable protein phosphatase 2C 8 [K14497; EC 3.1.3.16]
140829194: protein phosphatase 2C 16-like isoform X1 [K14497; EC 3.1.3.16]
140830941: LOW QUALITY PROTEIN: probable protein phosphatase 2C 24 [K14497; EC 3.1.3.16]
140832330: protein phosphatase 2C 50-like isoform X1 [K14497; EC 3.1.3.16]
140832516: protein phosphatase 2C 50-like [K14497; EC 3.1.3.16]
140834363: protein phosphatase 2C 50-like [K14497; EC 3.1.3.16]
140834917: protein phosphatase 2C 16-like [K14497; EC 3.1.3.16]
140806188: serine/threonine-protein kinase SAPK10-like [K14498; EC 2.7.11.1]
140809353: serine/threonine-protein kinase SAPK7-like [K14498; EC 2.7.11.1]
140809410: LOW QUALITY PROTEIN: serine/threonine-protein kinase SRK2E-like [K14498; EC 2.7.11.1]
140826312: serine/threonine-protein kinase SAPK1-like [K14498; EC 2.7.11.1]
140829727: serine/threonine-protein kinase SRK2A-like [K14498; EC 2.7.11.1]
140835954: serine/threonine-protein kinase SAPK7-like [K14498; EC 2.7.11.1]
140837645: serine/threonine-protein kinase SRK2I-like [K14498; EC 2.7.11.1]
140840232: serine/threonine-protein kinase SAPK10-like [K14498; EC 2.7.11.1]
140809721: mitogen-activated protein kinase kinase kinase 20-like [K20716]
140811340: mitogen-activated protein kinase kinase kinase 18-like [K20716]
140814994: mitogen-activated protein kinase kinase kinase 18-like [K20716]
140836059: mitogen-activated protein kinase kinase kinase 18-like [K20716]
140839085: mitogen-activated protein kinase kinase kinase 18-like [K20716]
140827567: catalase isozyme 3 [K03781; EC 1.11.1.6]
140832841: catalase isozyme 3-like isoform X1 [K03781; EC 1.11.1.6]
140808789: mitogen-activated protein kinase 9-like [K20538; EC 2.7.11.24]
140829304: mitogen-activated protein kinase 9-like [K20538; EC 2.7.11.24]
140837505: mitogen-activated protein kinase 9-like [K20538; EC 2.7.11.24]
140803596: calmodulin-like [K02183]
140804329: calmodulin-7 [K02183]
140805594: probable calcium-binding protein CML46 [K02183]
140805652: probable calcium-binding protein CML46 [K02183]
140809016: calmodulin-7-like [K02183]
140814602: probable calcium-binding protein CML46 [K02183]
140815619: calmodulin-7-like [K02183]
140818578: calmodulin [K02183]
140819565: calmodulin [K02183]
140820597: calmodulin-like [K02183]
140821402: calmodulin-7 [K02183]
140823223: calmodulin-7 [K02183]
140825368: calmodulin-7-like [K02183]
140826046: calmodulin [K02183]
140826779: probable calcium-binding protein CML46 [K02183]
140829605: probable calcium-binding protein CML46 [K02183]
140829651: calmodulin-like [K02183]
140832905: calcium-binding protein CP1 [K02183]
140833440: LOW QUALITY PROTEIN: putative calmodulin-3 [K02183]
140833698: calmodulin-7-like [K02183]
140840058: calmodulin-7-like [K02183]
140841352: calmodulin-7 [K02183]
140803406: respiratory burst oxidase homolog protein C-like isoform X1 [K13447; EC 1.6.3.-, 1.11.1.-]
140819041: respiratory burst oxidase homolog protein C-like isoform X1 [K13447; EC 1.6.3.-, 1.11.1.-]
140825481: respiratory burst oxidase homolog protein E [K13447; EC 1.6.3.-, 1.11.1.-]
140831192: respiratory burst oxidase homolog protein A-like isoform X1 [K13447; EC 1.6.3.-, 1.11.1.-]
140834551: respiratory burst oxidase homolog protein A-like [K13447; EC 1.6.3.-, 1.11.1.-]
140835987: protein EPIDERMAL PATTERNING FACTOR 1-like [K20729]
140821549: uncharacterized protein [K20718; EC 2.7.11.1]
140824987: LRR receptor-like serine/threonine-protein kinase ERECTA isoform X1 [K20718; EC 2.7.11.1]
140825746: LOW QUALITY PROTEIN: uncharacterized protein [K20718; EC 2.7.11.1]
140804284: mitogen-activated protein kinase kinase kinase YODA-like isoform X1 [K20717; EC 2.7.11.25]
140841044: mitogen-activated protein kinase kinase kinase YODA-like [K20717; EC 2.7.11.25]
140816125: transcription factor SPEECHLESS-like [K20558]
140826203: transcription factor SPEECHLESS-like [K20558]
140842138: transcription factor SPEECHLESS-like [K20558]
